Vitamin B6 metabolism - Serratia rhizosphaerae
KEGG pathway srhz00750
Organism: Serratia rhizosphaerae (Prokaryotes > Bacteria > Enterobacteria > Serratia)
Derived from the reference map by orthology, which does not show that the pathway is active here.
Class: Metabolism > Metabolism of cofactors and vitamins

## Pyridoxal phosphate biosynthesis, erythrose-4P => pyridoxal-P (module M00124, complete in this genome)
1. D-Erythrose 4-phosphate <=> 4-Phospho-D-erythronate. D-Erythrose 4-phosphate + NAD+ + H2O <=> 4-Phospho-D-erythronate + NADH + H+ (R01825, EC 1.2.1.72). Catalysed by D-erythrose 4-phosphate dehydrogenase: FO014_14975.
2. 4-Phospho-D-erythronate <=> 2-Oxo-3-hydroxy-4-phosphobutanoate. 4-Phospho-D-erythronate + NAD+ <=> 2-Oxo-3-hydroxy-4-phosphobutanoate + NADH + H+ (R04210, EC 1.1.1.290). Catalysed by erythronate-4-phosphate dehydrogenase: pdxB (FO014_17680).
3. 2-Oxo-3-hydroxy-4-phosphobutanoate <=> O-Phospho-4-hydroxy-L-threonine. O-Phospho-4-hydroxy-L-threonine + 2-Oxoglutarate <=> 2-Oxo-3-hydroxy-4-phosphobutanoate + L-Glutamate (R05085, EC 2.6.1.52). Catalysed by phosphoserine aminotransferase: serC (FO014_02050).
4. O-Phospho-4-hydroxy-L-threonine => 2-Amino-3-oxo-4-phosphonooxybutyrate. O-Phospho-4-hydroxy-L-threonine + NAD+ <=> 2-Amino-3-oxo-4-phosphonooxybutyrate + NADH + H+ (R05681, EC 1.1.1.262). Catalysed by 4-hydroxythreonine-4-phosphate dehydrogenase: pdxA (FO014_06465).
5. 2-Amino-3-oxo-4-phosphonooxybutyrate => 3-Amino-2-oxopropyl phosphate. 2-Amino-3-oxo-4-phosphonooxybutyrate <=> 3-Amino-2-oxopropyl phosphate + CO2 (R07406, EC 1.1.1.262). Catalysed by 4-hydroxythreonine-4-phosphate dehydrogenase: pdxA.
6. 3-Amino-2-oxopropyl phosphate => Pyridoxine phosphate. 3-Amino-2-oxopropyl phosphate + 1-Deoxy-D-xylulose 5-phosphate <=> Pyridoxine phosphate + Orthophosphate + 2 H2O (R05838, EC 2.6.99.2). Catalysed by pyridoxine 5-phosphate synthase: pdxJ (FO014_16220).
7. Pyridoxine phosphate => Pyridoxal phosphate. Pyridoxine phosphate + Oxygen <=> Hydrogen peroxide + Pyridoxal phosphate (R00278, EC 1.4.3.5). Catalysed by pyridoxamine 5'-phosphate oxidase: pdxH (FO014_23080).

## Further reactions
  O-Phospho-4-hydroxy-L-threonine => 4-Hydroxy-L-threonine. O-Phospho-4-hydroxy-L-threonine + H2O <=> 4-Hydroxy-L-threonine + Orthophosphate (R05086, EC 4.2.3.1). Catalysed by threonine synthase: thrC (FO014_06760).
  Pyridoxal => Pyridoxal phosphate. ATP + Pyridoxal <=> ADP + Pyridoxal phosphate (R00174, EC 2.7.1.35). Catalysed by pyridoxine kinase: FO014_22450, pdxY (FO014_23070).
  Pyridoxal phosphate => Pyridoxal. Pyridoxal phosphate + H2O <=> Pyridoxal + Orthophosphate (R00173, EC 3.1.3.74). Catalysed by pyridoxal phosphatase: FO014_03825; sugar-phosphatase / pyridoxal phosphatase: yigL (FO014_09095).
  Pyridoxine <=> Pyridoxal. Pyridoxine + Oxygen <=> Pyridoxal + Hydrogen peroxide (R01711, EC 1.4.3.5). Catalysed by pyridoxamine 5'-phosphate oxidase: pdxH.
  Pyridoxine => Pyridoxine phosphate. ATP + Pyridoxine <=> ADP + Pyridoxine phosphate (R01909, EC 2.7.1.35). Catalysed by pyridoxine kinase: FO014_22450, pdxY.
  Pyridoxine phosphate => Pyridoxine. Pyridoxine + Orthophosphate <=> Pyridoxine phosphate + H2O (R01911, EC 3.1.3.74). Catalysed by sugar-phosphatase / pyridoxal phosphatase: yigL.
  Pyridoxamine phosphate => Pyridoxal phosphate. Pyridoxamine phosphate + H2O + Oxygen <=> Pyridoxal phosphate + Ammonia + Hydrogen peroxide (R00277, EC 1.4.3.5). Catalysed by pyridoxamine 5'-phosphate oxidase: pdxH.
  Pyridoxamine <=> Pyridoxal. Pyridoxamine + H2O + Oxygen <=> Pyridoxal + Ammonia + Hydrogen peroxide (R01710, EC 1.4.3.5). Catalysed by pyridoxamine 5'-phosphate oxidase: pdxH.
  Pyridoxamine => Pyridoxamine phosphate. ATP + Pyridoxamine <=> ADP + Pyridoxamine phosphate (R02493, EC 2.7.1.35). Catalysed by pyridoxine kinase: FO014_22450, pdxY.

## Modules complete in this genome
  Pyridoxal phosphate biosynthesis, erythrose-4P => pyridoxal-P (M00124)
